Alpha-ribazole biosynthesis in Duganella alba

Class: Nucleoside biosynthesis. Proteins placed by automatic annotation (unreviewed entries).

Sub-pathway: alpha-ribazole from 5,6-dimethylbenzimidazole
Step 1 of 2: nicotinate-nucleotide--dimethylbenzimidazole phosphoribosyltransferase (EC 2.4.2.21). Genes: cobT (GJ697_28075, A0A6L5QQU0)
  5,6-dimethylbenzimidazole + nicotinate beta-D-ribonucleotide = alpha-ribazole 5'-phosphate + nicotinate + H(+) [RHEA:11196]
